Fatty Acid Degradation in Deinococcus hopiensis KR 140
Subsystem of EMBL GEMs Deinococcus hopiensis KR 140, a genome-scale metabolic model of Deinococcus hopiensis KR 140. It holds 3 reactions and 5 genes.
The model file names no subsystems; reactions are grouped by the subsystem or pathway that their identifiers have in BiGG, VMH, KEGG or MetaCyc, so a group may be only a fragment of its pathway.

reaction | equation | compartment | EC | gene rule | PMID
Acyl-CoA dehydrogenase (butanoyl-CoA) | Crotonoyl-CoA + H+ + NADH → Butanoyl-CoA + NAD+ | cytosol | 1.3.99.2 | WP_084048667.1 or WP_084049355.1 or WP_084049467.1 | -
Acyl-CoA dehydrogenase (hexanoyl-CoA) | H+ + Trans-Hex-2-enoyl-CoA + NADH → Hexanoyl-CoA (n-C6:0CoA) + NAD+ | cytosol | 1.3.1.44 | WP_084048667.1 or WP_084049355.1 | -
Fatty acid  CoA ligase  tetradecanoate | ATP + CoA + Tetradecanoate (n-C14:0) → AMP + Diphosphate + Tetradecanoyl-CoA (n-C14:0CoA) | cytosol | - | WP_084044968.1 or WP_084049066.1 | -